One subsystem of Path2Models BMID000000141967, a genome-scale metabolic model of Aedes aegypti: 7 reactions and 10 genes.
The model assigns no subsystems; reactions are grouped by the KEGG pathway of their KEGG reaction, so a group may be only a fragment of its pathway. Arrows are two-way because the pipeline did not curate directions.

1. retinol:NAD+ oxidoreductase, EC 1.1.1.1, 1.1.1.105
   H(+) + NADH(2-) + retinal ⇌ all-trans-retinol + NAD(+)  (intracellular)
   Genes: AaeL_AAEL006458 or AaeL_AAEL006224 or AaeL_AAEL005703 or AaeL_AAEL010290 or AaeL_AAEL011488

2. Acyl-CoA:retinol O-acyltransferase, EC 2.3.1.76
   all-trans-retinol + acyl-CoA ⇌ CoA + retinyl ester  (intracellular)
   Genes: AaeL_AAEL001204

3. Palmitoyl-CoA:retinol O-acyltransferase, EC 2.3.1.76
   all-trans-retinol + palmitoyl-CoA ⇌ CoA + all-trans-retinyl palmitate  (intracellular)
   Genes: AaeL_AAEL001204

4. retinol: NADP+ oxidoreductase, EC 1.1.1.-, 1.1.1.105, 1.1.1.300
   H(+) + retinal + NADPH ⇌ all-trans-retinol + NADP(+)  (intracellular)
   Genes: AaeL_AAEL006224 or AaeL_AAEL006458

5. R08383, EC 1.1.1.-, 1.1.1.105, 1.1.1.300, 1.1.1.315
   H(+) + 9-cis-retinal + NADPH ⇌ 9-cis-retinol + NADP(+)  (intracellular)
   Genes: AaeL_AAEL006224

6. Palmitoyl-CoA:retinol O-acyltransferase, EC 2.3.1.76
   11-cis-retinol + palmitoyl-CoA ⇌ CoA + 11-cis-retinyl palmitate  (intracellular)
   Genes: AaeL_AAEL001204

7. R02902, EC 2.4.1.17
   UDP + retinoyl glucuronide ⇌ retinoate + UDP-alpha-D-glucuronate(3-)  (intracellular)
   Genes: AaeL_AAEL001804 or AaeL_AAEL002688 or AaeL_AAEL014244 or AaeL_AAEL014246

Genes: AaeL_AAEL006458, AaeL_AAEL006224, AaeL_AAEL005703, AaeL_AAEL010290, AaeL_AAEL011488, AaeL_AAEL001204, AaeL_AAEL001804, AaeL_AAEL002688, AaeL_AAEL014244, AaeL_AAEL014246

Subsystem: Retinol metabolism